One subsystem of ecModel_batch_curated (Yeast-Species-GEMs, ec_Tetrapisispora_phaffii_GEM), a genome-scale metabolic model of Tetrapisispora phaffii: 482 reactions and 194 genes (part 3 of 3).

reaction | equation | compartment | EC | gene rule | PMID
aldehyde dehydrogenase (acetylaldehyde, NADP) | acetaldehyde + H2O + NADP(+) -> acetate + 2 H+ + NADPH | mitochondrion | 1.2.1.5 | G8C0X1_TETPH | -
aldehyde dehydrogenase (indole-3-acetaldehyde, NADP) | H2O + indol-3-ylacetaldehyde + NADP(+) -> 2 H+ + indole-3-acetate + NADPH | mitochondrion | 1.2.1.5 | G8C0X1_TETPH | -
isocitrate dehydrogenase (arm) | isocitrate + NADP(+) -> pmet_r_2131 | mitochondrion | - | G8BPV7_TETPH or G8BPG2_TETPH | -
isocitrate dehydrogenase (No1) | 4.7646e-06 prot_G8BPV7 [cytoplasm] + pmet_r_2131 [mitochondrion] -> 2-oxoglutarate [mitochondrion] + CO2 [mitochondrion] + NADPH [mitochondrion] | several | - | G8BPV7_TETPH | -
isocitrate dehydrogenase (No2) | 4.7646e-06 prot_G8BPG2 [cytoplasm] + pmet_r_2131 [mitochondrion] -> 2-oxoglutarate [mitochondrion] + CO2 [mitochondrion] + NADPH [mitochondrion] | several | - | G8BPG2_TETPH | -
N-acteylglutamate synthase (reversible) (arm) | CoA + H+ + N-acetyl-L-glutamate -> pmet_r_0761_REV | mitochondrion | - | G8BXJ2_TETPH or G8C065_TETPH | -
N-acteylglutamate synthase (reversible) (No1) | 1.1273e-06 prot_G8BXJ2 [cytoplasm] + pmet_r_0761_REV [mitochondrion] -> acetyl-CoA [mitochondrion] + L-glutamate [mitochondrion] | several | - | G8BXJ2_TETPH | -
hydroxymethylglutaryl CoA synthase (No1) | acetoacetyl-CoA [mitochondrion] + acetyl-CoA [mitochondrion] + H2O [mitochondrion] + 0.0041646 prot_G8BQX2 [cytoplasm] -> 3-hydroxy-3-methylglutaryl-CoA [mitochondrion] + CoA [mitochondrion] + H+ [mitochondrion] | several | - | G8BQX2_TETPH | -
ornithine transacetylase (No1) | L-glutamate [mitochondrion] + N(2)-acetyl-L-ornithine [mitochondrion] + 1.1273e-06 prot_G8C065 [cytoplasm] -> N-acetyl-L-glutamate [mitochondrion] + ornithine [mitochondrion] | several | - | G8C065_TETPH | -
N-acteylglutamate synthase (reversible) (No2) | 1.1273e-06 prot_G8C065 [cytoplasm] + pmet_r_0761_REV [mitochondrion] -> acetyl-CoA [mitochondrion] + L-glutamate [mitochondrion] | several | - | G8C065_TETPH | -
N-acteylglutamate synthase (No2) | pmet_r_0761 [mitochondrion] + 1.1273e-06 prot_G8C065 [cytoplasm] -> CoA [mitochondrion] + H+ [mitochondrion] + N-acetyl-L-glutamate [mitochondrion] | several | - | G8C065_TETPH | -
valine transaminase, mitochondiral (No2) | 2.2474e-07 prot_G8BQZ4 [cytoplasm] + pmet_r_1088 [mitochondrion] -> 3-methyl-2-oxobutanoate [mitochondrion] + L-glutamate [mitochondrion] | several | - | G8BQZ4_TETPH | -
malate dehydrogenase (reversible) (No1) | H+ [mitochondrion] + NADH [mitochondrion] + oxaloacetate [mitochondrion] + 6.101e-08 prot_G8C073 [cytoplasm] -> (S)-malate [mitochondrion] + NAD [mitochondrion] | several | - | G8C073_TETPH | -
leucine transaminase (reversible) (No2) | 2.584e-07 prot_G8BQZ4 [cytoplasm] + pmet_r_0700_REV [mitochondrion] -> 2-oxoglutarate [mitochondrion] + L-leucine [mitochondrion] | several | - | G8BQZ4_TETPH | -
leucine transaminase (No2) | 3.0933e-07 prot_G8BQZ4 [cytoplasm] + pmet_r_0700 [mitochondrion] -> 4-methyl-2-oxopentanoate [mitochondrion] + L-glutamate [mitochondrion] | several | - | G8BQZ4_TETPH | -
isoleucine transaminase (reversible) (No2) | 2.584e-07 prot_G8BQZ4 [cytoplasm] + pmet_r_0664_REV [mitochondrion] -> 2-oxoglutarate [mitochondrion] + L-isoleucine [mitochondrion] | several | - | G8BQZ4_TETPH | -
isoleucine transaminase (No2) | 2.584e-07 prot_G8BQZ4 [cytoplasm] + pmet_r_0664 [mitochondrion] -> (S)-3-methyl-2-oxopentanoate [mitochondrion] + L-glutamate [mitochondrion] | several | - | G8BQZ4_TETPH | -
cis-aconitate(3-) to isocitrate (reversible) (arm) | isocitrate -> pmet_r_0280_REV | mitochondrion | - | G8BZK2_TETPH or G8BS05_TETPH | -
cis-aconitate(3-) to isocitrate (reversible) (No1) | 1.382e-10 prot_G8BZK2 [cytoplasm] + pmet_r_0280_REV [mitochondrion] -> cis-aconitate [mitochondrion] + H2O [mitochondrion] | several | - | G8BZK2_TETPH | -
citrate to cis-aconitate(3-) (reversible) (arm) | cis-aconitate + H2O -> pmet_r_0302_REV | mitochondrion | - | G8BZK2_TETPH or G8BS05_TETPH | -
citrate to cis-aconitate(3-) (reversible) (No1) | 1.382e-10 prot_G8BZK2 [cytoplasm] + pmet_r_0302_REV [mitochondrion] -> citrate [mitochondrion] | several | - | G8BZK2_TETPH | -
citrate to cis-aconitate(3-) (reversible) (No2) | 1.382e-10 prot_G8BS05 [cytoplasm] + pmet_r_0302_REV [mitochondrion] -> citrate [mitochondrion] | several | - | G8BS05_TETPH | -
cis-aconitate(3-) to isocitrate (reversible) (No2) | 1.382e-10 prot_G8BS05 [cytoplasm] + pmet_r_0280_REV [mitochondrion] -> cis-aconitate [mitochondrion] + H2O [mitochondrion] | several | - | G8BS05_TETPH | -
cis-aconitate(3-) to isocitrate (No2) | pmet_r_0280 [mitochondrion] + 1.382e-10 prot_G8BS05 [cytoplasm] -> isocitrate [mitochondrion] | several | - | G8BS05_TETPH | -
citrate to cis-aconitate(3-) (No2) | 1.382e-10 prot_G8BS05 [cytoplasm] + pmet_r_0302 [mitochondrion] -> cis-aconitate [mitochondrion] + H2O [mitochondrion] | several | - | G8BS05_TETPH | -
acetyl-CoA synthetase (No2) | 4.1708e-06 prot_G8C0X5 [cytoplasm] + pmet_r_0113 [mitochondrion] -> acetyl-CoA [mitochondrion] + AMP [mitochondrion] + diphosphate [mitochondrion] | several | - | G8C0X5_TETPH | -
aldehyde dehydrogenase (indole-3-acetaldehyde, NAD) | H2O + indol-3-ylacetaldehyde + NAD -> 2 H+ + indole-3-acetate + NADH | mitochondrion | 1.2.1.5 | G8C0X1_TETPH | -
aldehyde dehydrogenase (isoamyl alcohol, NAD) | 3-methylbutanal + H+ + NADH -> isoamylol + NAD | mitochondrion | 1.1.1.1 | G8BW83_TETPH or G8C0D3_TETPH | -
aldehyde dehydrogenase (isobutyl alcohol, NAD) | H+ + isobutyraldehyde + NADH -> isobutanol + NAD | mitochondrion | 1.1.1.1 | G8BW83_TETPH or G8C0D3_TETPH | -
aldehyde dehydrogenase (tryptophol, NAD) | H+ + indol-3-ylacetaldehyde + NADH -> NAD + tryptophol | mitochondrion | 1.1.1.1 | G8BW83_TETPH or G8C0D3_TETPH | -
Aminobutyraldehyde dehydrogenase | 4-aminobutanal + H2O + NAD -> gamma-aminobutyrate + 2 H+ + NADH | mitochondrion | 1.2.1.5 | G8C0X1_TETPH | -
C-s24 sterol reductase | ergosta-5,7,22,24(28)-tetraen-3beta-ol + H+ + NADPH -> ergosterol + NADP(+) | endoplasmic reticulum | 1.3.1.71 | G8BUX3_TETPH | -
cysteine synthase | hydrogen sulfide + O-acetyl-L-serine -> acetate + H+ + L-cysteine | cytoplasm | 2.5.1.47, 2.5.1.49 | G8BUU7_TETPH | -
L-allo-threonine aldolase | L-allothreonine -> acetaldehyde + L-glycine | cytoplasm | 4.1.2.48 | G8BUN5_TETPH | -
L-threonine deaminase | L-threonine -> 2-oxobutanoate + ammonium | cytoplasm | 4.3.1.17, 4.3.1.19 | G8BUB4_TETPH | -
squalene epoxidase (NAD) | H+ + NADH + oxygen + squalene -> (S)-2,3-epoxysqualene + H2O + NAD | endoplasmic reticulum | 1.14.14.17 | G8BU28_TETPH | -
squalene epoxidase (NADP) | H+ + NADPH + oxygen + squalene -> (S)-2,3-epoxysqualene + H2O + NADP(+) | endoplasmic reticulum | 1.14.14.17 | G8BU28_TETPH | -
threonine aldolase | L-threonine -> acetaldehyde + L-glycine | cytoplasm | 4.1.2.48 | G8BUN5_TETPH | -
3-oxoacyl-ACP reductase (3-hydroxybutanoyl-ACP) | H+ + NADPH + acetoacetyl-ACP -> NADP(+) + 3-hydroxybutanoyl-ACP | mitochondrion | 1.1.1.100 | G8BRP3_TETPH | -
3-oxoacyl-ACP reductase (3-hydroxyhexanoyl-ACP) | H+ + NADPH + 3-oxo-hexanoyl-ACP -> NADP(+) + 3-hydroxyhexanoyl-ACP | mitochondrion | 1.1.1.100 | G8BRP3_TETPH | -
3-oxoacyl-ACP reductase (3-hydroxyoctanoyl-ACP) | H+ + NADPH + 3-oxo-octanoyl-ACP -> NADP(+) + 3-hydroxyoctanoyl-ACP | mitochondrion | 1.1.1.100 | G8BRP3_TETPH | -
acetyl-CoA C-acyltransferase (acetyl-CoA) | CoA + acetoacetyl-CoA -> 2 acetyl-CoA | peroxisome | 2.3.1.16 | G8BT80_TETPH | -
acetyl-CoA C-acyltransferase (butanoyl-CoA) | CoA + 3-oxohexanoyl-CoA -> acetyl-CoA + butanoyl-CoA | peroxisome | 2.3.1.16 | G8BT80_TETPH | -
acetyl-CoA C-acyltransferase (hexanoyl-CoA) | CoA + 3-oxooctanoyl-CoA -> acetyl-CoA + hexanoyl-CoA | peroxisome | 2.3.1.16 | G8BT80_TETPH | -
acetyl-CoA C-acyltransferase (stearoyl-CoA) | CoA + 3-oxoicosanoyl-CoA -> acetyl-CoA + stearoyl-CoA | peroxisome | 2.3.1.16 | G8BT80_TETPH | -
acetyl-CoA C-acyltransferase (icosanoyl-CoA) | CoA + 3-oxodocosanoyl-CoA -> acetyl-CoA + icosanoyl-CoA | peroxisome | 2.3.1.16 | G8BT80_TETPH | -
acetyl-CoA C-acyltransferase (docosanoyl-CoA) | CoA + 3-oxotetracosanoyl-CoA -> acetyl-CoA + docosanoyl-CoA | peroxisome | 2.3.1.16 | G8BT80_TETPH | -
acetyl-CoA C-acyltransferase (cis-tetradec-7-enoyl-CoA) | CoA + 3-oxo-cis-hexadec-9-enoyl-CoA -> acetyl-CoA + cis-tetradec-7-enoyl-CoA | peroxisome | 2.3.1.16 | G8BT80_TETPH | -
acetyl-CoA C-acyltransferase (cis-dodec-5-enoyl-CoA) | CoA + 3-oxo-cis-tetradec-7-enoyl-CoA -> acetyl-CoA + cis-dodec-5-enoyl-CoA | peroxisome | 2.3.1.16 | G8BT80_TETPH | -
acetyl-CoA C-acyltransferase (cis-dec-3-enoyl-CoA) | CoA + 3-oxo-cis-dodec-5-enoyl-CoA -> acetyl-CoA + cis-dec-3-enoyl-CoA | peroxisome | 2.3.1.16 | G8BT80_TETPH | -
acetyl-CoA C-acyltransferase (cis-hexadec-7-enoyl-CoA) | CoA + 3-oxo-cis-octadec-9-enoyl-CoA -> acetyl-CoA + cis-hexadec-7-enoyl-CoA | peroxisome | 2.3.1.16 | G8BT80_TETPH | -
acetyl-CoA C-acyltransferase (cis-tetradec-5-enoyl-CoA) | CoA + 3-oxo-cis-hexadec-7-enoyl-CoA -> acetyl-CoA + cis-tetradec-5-enoyl-CoA | peroxisome | 2.3.1.16 | G8BT80_TETPH | -
acetyl-CoA C-acyltransferase (cis-dodec-3-enoyl-CoA) | CoA + 3-oxo-cis-tetradec-5-enoyl-CoA -> acetyl-CoA + cis-dodec-3-enoyl-CoA | peroxisome | 2.3.1.16 | G8BT80_TETPH | -
2-deoxy-D-arabino-heptulosonate 7-phosphate synthetase (arm) | D-erythrose 4-phosphate + H2O + phosphoenolpyruvate -> pmet_r_0020 | mitochondrion | - | G8C0G7_TETPH or G8BPJ8_TETPH | -
2-deoxy-D-arabino-heptulosonate 7-phosphate synthetase (No1) | pmet_r_0020 [mitochondrion] + 2.3742e-05 prot_G8C0G7 [cytoplasm] -> 7-phospho-2-dehydro-3-deoxy-D-arabino-heptonic acid [mitochondrion] + phosphate [mitochondrion] | several | - | G8C0G7_TETPH | -
2-deoxy-D-arabino-heptulosonate 7-phosphate synthetase (No2) | pmet_r_0020 [mitochondrion] + 2.3742e-05 prot_G8BPJ8 [cytoplasm] -> 7-phospho-2-dehydro-3-deoxy-D-arabino-heptonic acid [mitochondrion] + phosphate [mitochondrion] | several | - | G8BPJ8_TETPH | -
2-oxo-4-methyl-3-carboxypentanoate decarboxylation (arm) | (2S)-2-isopropyl-3-oxosuccinate + H+ -> pmet_r_0029 | cytoplasm | - | G8BQ96_TETPH or G8BQZ4_TETPH | -
2-oxo-4-methyl-3-carboxypentanoate decarboxylation (No1) | 2.2474e-07 prot_G8BQ96 + pmet_r_0029 -> 4-methyl-2-oxopentanoate + CO2 | cytoplasm | - | G8BQ96_TETPH | -
2-oxo-4-methyl-3-carboxypentanoate decarboxylation (No2) | 2.2474e-07 prot_G8BQZ4 + pmet_r_0029 -> 4-methyl-2-oxopentanoate + CO2 | cytoplasm | - | G8BQZ4_TETPH | -
2-oxo-4-methyl-3-carboxypentanoate decarboxylation (arm) | (2S)-2-isopropyl-3-oxosuccinate + H+ -> pmet_r_0030 | mitochondrion | - | G8BQ96_TETPH or G8BQZ4_TETPH | -
2-oxo-4-methyl-3-carboxypentanoate decarboxylation (No1) | 2.2474e-07 prot_G8BQ96 [cytoplasm] + pmet_r_0030 [mitochondrion] -> 4-methyl-2-oxopentanoate [mitochondrion] + CO2 [mitochondrion] | several | - | G8BQ96_TETPH | -
2-oxo-4-methyl-3-carboxypentanoate decarboxylation (No2) | 2.2474e-07 prot_G8BQZ4 [cytoplasm] + pmet_r_0030 [mitochondrion] -> 4-methyl-2-oxopentanoate [mitochondrion] + CO2 [mitochondrion] | several | - | G8BQZ4_TETPH | -
acetolactate synthase (arm) | H+ + 2 pyruvate -> pmet_r_0097 | mitochondrion | - | (G8C1L5_TETPH and G8BW51_TETPH) or (G8C1L5_TETPH and G8BW51_TETPH) or G8BW51_TETPH or G8BW51_TETPH | -
acetolactate synthase (No1) | 3.4507e-05 prot_G8BW51 [cytoplasm] + 3.4507e-05 prot_G8C1L5 [cytoplasm] + pmet_r_0097 [mitochondrion] -> 2-acetyllactic acid [mitochondrion] + CO2 [mitochondrion] | several | - | G8C1L5_TETPH and G8BW51_TETPH | -
acetohydroxy acid isomeroreductase (No1) | 2-acetyllactic acid [mitochondrion] + H+ [mitochondrion] + NADPH [mitochondrion] + 0.00039683 prot_G8BYE9 [cytoplasm] -> (R)-2,3-dihydroxy-3-methylbutanoate [mitochondrion] + NADP(+) [mitochondrion] | several | - | G8BYE9_TETPH | -
dihydroxy-acid dehydratase (2,3-dihydroxy-3-methylbutanoate) | (R)-2,3-dihydroxy-3-methylbutanoate -> 3-methyl-2-oxobutanoate + H2O | mitochondrion | 4.2.1.9 | G8BNS9_TETPH | -
acetolactate synthase (No2) | 3.4507e-05 prot_G8BW51 [cytoplasm] + pmet_r_0097 [mitochondrion] -> 2-acetyllactic acid [mitochondrion] + CO2 [mitochondrion] | several | - | G8C1L5_TETPH and G8BW51_TETPH | -
acetyl-CoA synthetase nuclear (arm) | acetate + ATP + CoA -> pmet_r_0114 | nucleus | - | G8BMU0_TETPH or G8C0X5_TETPH | -
acetyl-CoA synthetase nuclear (No1) | 4.1708e-06 prot_G8BMU0 [cytoplasm] + pmet_r_0114 [nucleus] -> acetyl-CoA [nucleus] + AMP [nucleus] + diphosphate [nucleus] | several | - | G8BMU0_TETPH | -
homocitrate synthase | 2-oxoglutarate + acetyl-CoA + H2O -> CoA + H+ + homocitrate | nucleus | 2.3.3.14 | G8C264_TETPH | -
acetyl-CoA synthetase nuclear (No2) | 4.1708e-06 prot_G8C0X5 [cytoplasm] + pmet_r_0114 [nucleus] -> acetyl-CoA [nucleus] + AMP [nucleus] + diphosphate [nucleus] | several | - | G8C0X5_TETPH | -
adenylate kinase (arm) | AMP + ATP -> pmet_r_0148 | cytoplasm | - | G8BUJ0_TETPH or G8BZZ1_TETPH | -
adenylate kinase (No1) | pmet_r_0148 + 5.5556e-06 prot_G8BUJ0 -> 2 ADP | cytoplasm | - | G8BUJ0_TETPH | -
adenylate kinase (No2) | pmet_r_0148 + 5.5556e-06 prot_G8BZZ1 -> 2 ADP | cytoplasm | - | G8BZZ1_TETPH | -
aldehyde dehydrogenase (2-phenylethanol, NAD) (arm) | H+ + NADH + phenylacetaldehyde -> pmet_r_0169 | cytoplasm | - | G8BUJ2_TETPH or G8BW83_TETPH or G8C0D3_TETPH | -
aldehyde dehydrogenase (2-phenylethanol, NAD) (No1) | 8.0515e-06 prot_G8BUJ2 + pmet_r_0169 -> 2-phenylethanol + NAD | cytoplasm | - | G8BUJ2_TETPH | -
aldehyde dehydrogenase (2-phenylethanol, NAD) (No2) | 8.0515e-06 prot_G8BW83 + pmet_r_0169 -> 2-phenylethanol + NAD | cytoplasm | - | G8BW83_TETPH | -
aldehyde dehydrogenase (2-phenylethanol, NAD) (No3) | 8.0515e-06 prot_G8C0D3 + pmet_r_0169 -> 2-phenylethanol + NAD | cytoplasm | - | G8C0D3_TETPH | -
catalase (arm) | 2 hydrogen peroxide -> pmet_r_0255 | cytoplasm | - | G8C2G3_TETPH or G8C0A9_TETPH or G8BYJ8_TETPH | -
catalase (No1) | pmet_r_0255 + 2.2222e-09 prot_G8C2G3 -> 2 H2O + oxygen | cytoplasm | - | G8C2G3_TETPH | -
catalase (No2) | pmet_r_0255 + 2.2222e-09 prot_G8C0A9 -> 2 H2O + oxygen | cytoplasm | - | G8C0A9_TETPH | -
catalase (No3) | pmet_r_0255 + 2.2222e-09 prot_G8BYJ8 -> 2 H2O + oxygen | cytoplasm | - | G8BYJ8_TETPH | -
catalase (No1) | 2 hydrogen peroxide [peroxisome] + 2.2222e-09 prot_G8BRE9 [cytoplasm] -> 2 H2O [peroxisome] + oxygen [peroxisome] | several | - | G8BRE9_TETPH | -
formaldehyde dehydrogenase (No1) | formaldehyde + glutathione + NAD + 3.1458e-06 prot_G8BUJ2 -> H+ + NADH + S-formylglutathione | cytoplasm | - | G8BUJ2_TETPH | -
hexokinase (D-fructose:ATP) (arm) | ATP + D-fructose -> pmet_r_0533 | cytoplasm | - | G8BPA7_TETPH or G8BWD5_TETPH | -
hexokinase (D-fructose:ATP) (No1) | pmet_r_0533 + 4.9781e-06 prot_G8BPA7 -> ADP + D-fructose 6-phosphate + H+ | cytoplasm | - | G8BPA7_TETPH | -
hexokinase (D-fructose:ATP) (No2) | pmet_r_0533 + 4.9781e-06 prot_G8BWD5 -> ADP + D-fructose 6-phosphate + H+ | cytoplasm | - | G8BWD5_TETPH | -
hexokinase (D-glucose:ATP) (arm) | ATP + D-glucose -> pmet_r_0534 | cytoplasm | - | G8BWD5_TETPH or G8BU88_TETPH or G8BQ73_TETPH or G8BPA7_TETPH | -
hexokinase (D-glucose:ATP) (No1) | 4.9781e-06 prot_G8BWD5 + pmet_r_0534 -> ADP + D-glucose 6-phosphate + H+ | cytoplasm | - | G8BWD5_TETPH | -
hexokinase (D-glucose:ATP) (No2) | pmet_r_0534 + 4.9781e-06 prot_G8BU88 -> ADP + D-glucose 6-phosphate + H+ | cytoplasm | - | G8BU88_TETPH | -
hexokinase (D-glucose:ATP) (No3) | pmet_r_0534 + 4.9781e-06 prot_G8BQ73 -> ADP + D-glucose 6-phosphate + H+ | cytoplasm | - | G8BQ73_TETPH | -
hexokinase (D-glucose:ATP) (No4) | 4.9781e-06 prot_G8BPA7 + pmet_r_0534 -> ADP + D-glucose 6-phosphate + H+ | cytoplasm | - | G8BPA7_TETPH | -
hexokinase (D-mannose:ATP) (arm) | ATP + D-mannose -> pmet_r_0535 | cytoplasm | - | G8BPA7_TETPH or G8BWD5_TETPH | -
hexokinase (D-mannose:ATP) (No1) | 4.9781e-06 prot_G8BPA7 + pmet_r_0535 -> ADP + D-mannose 6-phosphate + H+ | cytoplasm | - | G8BPA7_TETPH | -
hexokinase (D-mannose:ATP) (No2) | 4.9781e-06 prot_G8BWD5 + pmet_r_0535 -> ADP + D-mannose 6-phosphate + H+ | cytoplasm | - | G8BWD5_TETPH | -
isocitrate dehydrogenase (NADP+), peroxisomal (arm) | isocitrate + NADP(+) -> pmet_r_0661 | peroxisome | - | G8BPV7_TETPH or G8BPG2_TETPH | -
isocitrate dehydrogenase (NADP+), peroxisomal (No1) | 4.7646e-06 prot_G8BPV7 [cytoplasm] + pmet_r_0661 [peroxisome] -> 2-oxoglutarate [peroxisome] + CO2 [peroxisome] + NADPH [peroxisome] | several | - | G8BPV7_TETPH | -
aspartate transaminase (No1) | 2-oxoglutarate [peroxisome] + L-aspartate [peroxisome] + 8.6266e-07 prot_G8BW38 [cytoplasm] -> L-glutamate [peroxisome] + oxaloacetate [peroxisome] | several | - | G8BW38_TETPH | -
tyrosine transaminase (No1) | 3-(4-hydroxyphenyl)pyruvate [peroxisome] + L-glutamate [peroxisome] + 1.9841e-05 prot_G8BW38 [cytoplasm] -> 2-oxoglutarate [peroxisome] + L-tyrosine [peroxisome] | several | - | G8BW38_TETPH | -
L-erythro-4-hydroxyglutamate:2-oxoglutarate aminotransferase (No1) | 2-oxoglutarate [peroxisome] + erythro-4-hydroxy-L-glutamic acid [peroxisome] + 8.6266e-07 prot_G8BW38 [cytoplasm] -> 4-hydroxy-2-oxoglutarate [peroxisome] + L-glutamate [peroxisome] | several | - | G8BW38_TETPH | -
aspartate transaminase (reversible) (No1) | L-glutamate [peroxisome] + oxaloacetate [peroxisome] + 4.8393e-07 prot_G8BW38 [cytoplasm] -> 2-oxoglutarate [peroxisome] + L-aspartate [peroxisome] | several | - | G8BW38_TETPH | -
malate dehydrogenase, peroxisomal (reversible) (No1) | H+ [peroxisome] + NADH [peroxisome] + oxaloacetate [peroxisome] + 6.101e-08 prot_G8BVW8 [cytoplasm] -> (S)-malate [peroxisome] + NAD [peroxisome] | several | - | G8BVW8_TETPH | -
malate dehydrogenase, peroxisomal (No1) | (S)-malate [peroxisome] + NAD [peroxisome] + 1.5432e-05 prot_G8BVW8 [cytoplasm] -> H+ [peroxisome] + NADH [peroxisome] + oxaloacetate [peroxisome] | several | - | G8BVW8_TETPH | -
isocitrate dehydrogenase (NADP+), peroxisomal (No2) | 4.7646e-06 prot_G8BPG2 [cytoplasm] + pmet_r_0661 [peroxisome] -> 2-oxoglutarate [peroxisome] + CO2 [peroxisome] + NADPH [peroxisome] | several | - | G8BPG2_TETPH | -
L-hydroxyproline reductase (NADP) (No1) | 1-pyrroline-3-hydroxy-5-carboxylic acid + 2 H+ + NADPH + 4.0026e-07 prot_G8BY27 -> L-proline + NADP(+) | cytoplasm | - | G8BY27_TETPH | -
L-threonine deaminase (No1) | L-threonine [mitochondrion] + 9.6787e-07 prot_G8BUK8 [cytoplasm] -> 2-oxobutanoate [mitochondrion] + ammonium [mitochondrion] | several | - | G8BUK8_TETPH | -
2-aceto-2-hydroxybutanoate synthase (arm) | 2-oxobutanoate + H+ + pyruvate -> pmet_r_0016 | mitochondrion | - | (G8C1L5_TETPH and G8BW51_TETPH) or (G8C1L5_TETPH and G8BW51_TETPH) or G8BW51_TETPH or G8BW51_TETPH | -
2-aceto-2-hydroxybutanoate synthase (No1) | pmet_r_0016 [mitochondrion] + 1.7253e-05 prot_G8BW51 [cytoplasm] + 1.7253e-05 prot_G8C1L5 [cytoplasm] -> (S)-2-acetyl-2-hydroxybutanoate [mitochondrion] + CO2 [mitochondrion] | several | - | G8C1L5_TETPH and G8BW51_TETPH | -
ketol-acid reductoisomerase (2-aceto-2-hydroxybutanoate) (No1) | (S)-2-acetyl-2-hydroxybutanoate [mitochondrion] + H+ [mitochondrion] + NADPH [mitochondrion] + 0.00039683 prot_G8BYE9 [cytoplasm] -> (2R,3R)-2,3-dihydroxy-3-methylpentanoate [mitochondrion] + NADP(+) [mitochondrion] | several | - | G8BYE9_TETPH | -
dihydroxy-acid dehydratase (2,3-dihydroxy-3-methylpentanoate) | (2R,3R)-2,3-dihydroxy-3-methylpentanoate -> (S)-3-methyl-2-oxopentanoate + H2O | mitochondrion | 4.2.1.9 | G8BNS9_TETPH | -
2-aceto-2-hydroxybutanoate synthase (No2) | pmet_r_0016 [mitochondrion] + 1.7253e-05 prot_G8BW51 [cytoplasm] -> (S)-2-acetyl-2-hydroxybutanoate [mitochondrion] + CO2 [mitochondrion] | several | - | G8C1L5_TETPH and G8BW51_TETPH | -
lanosterol synthase (No1) | (S)-2,3-epoxysqualene + 7.6947e-07 prot_G8BTH8 -> lanosterol | cytoplasm | - | G8BTH8_TETPH | -
cytochrome P450 lanosterol 14-alpha-demethylase (NADP) (No1) | 2 H+ + lanosterol + 3 NADPH + 3 oxygen + 8.1699e-05 prot_G8BST6 + 8.1699e-05 prot_G8BTS8 -> 4,4-dimethyl-5alpha-cholesta-8,14,24-trien-3beta-ol + formate + 4 H2O + 3 NADP(+) | cytoplasm | - | G8BST6_TETPH and G8BTS8_TETPH | -
C-14 sterol reductase | 4,4-dimethyl-5alpha-cholesta-8,14,24-trien-3beta-ol + H+ + NADPH -> 14-demethyllanosterol + NADP(+) | cytoplasm | 1.3.1.70 | G8C292_TETPH | -
C-4 sterol methyl oxidase (4,4-dimethylzymosterol) | 14-demethyllanosterol + 3 H+ + 3 NADPH + 3 oxygen -> 4beta-methylzymosterol-4alpha-carboxylic acid + 4 H2O + 3 NADP(+) | cytoplasm | 1.14.13.72 | G8BV14_TETPH or G8BV14_TETPH | -
C-3 sterol dehydrogenase (4-methylzymosterol) | 4beta-methylzymosterol-4alpha-carboxylic acid + NAD -> 3-dehydro-4-methylzymosterol + CO2 + H+ + NADH | cytoplasm | 1.1.1.170 | G8BZG0_TETPH | -
C-3 sterol keto reductase (4-methylzymosterol) | 3-dehydro-4-methylzymosterol + H+ + NADPH -> 4alpha-methylzymosterol + NADP(+) | cytoplasm | 1.1.1.270 | G8BR84_TETPH | -
C-4 methyl sterol oxidase | 4alpha-methylzymosterol + H+ + NADPH + oxygen -> H2O + NADP(+) + zymosterol intermediate 1a | cytoplasm | 1.14.13.72 | G8BV14_TETPH or G8BV14_TETPH | -
C-4 methyl sterol oxidase | H+ + NADPH + oxygen + zymosterol intermediate 1a -> 2 H2O + NADP(+) + zymosterol intermediate 1b | cytoplasm | 1.14.13.72 | G8BV14_TETPH or G8BV14_TETPH | -
C-4 methyl sterol oxidase | H+ + NADPH + oxygen + zymosterol intermediate 1b -> H2O + NADP(+) + zymosterol intermediate 1c | cytoplasm | 1.14.13.72 | G8BV14_TETPH or G8BV14_TETPH | -
nucleoside diphosphate kinase (No1) | ATP + dADP + 1.3323e-07 prot_G8BRN2 -> ADP + dATP | cytoplasm | - | G8BRN2_TETPH | -
nucleoside diphosphate kinase (No1) | ATP + dCDP + 1.3323e-07 prot_G8BRN2 -> ADP + dCTP | cytoplasm | - | G8BRN2_TETPH | -
nucleoside diphosphate kinase (No1) | ATP + dGDP + 1.3323e-07 prot_G8BRN2 -> ADP + dGTP | cytoplasm | - | G8BRN2_TETPH | -
nucleoside diphosphate kinase (No1) | ATP + dTDP + 2.0886e-05 prot_G8BRN2 -> ADP + dTTP | cytoplasm | - | G8BRN2_TETPH | -
nucleoside diphosphate kinase (No1) | ATP + GDP + 1.3323e-07 prot_G8BRN2 -> ADP + GTP | cytoplasm | - | G8BRN2_TETPH | -
nucleoside diphosphate kinase (No1) | ATP + IDP + 1.3323e-07 prot_G8BRN2 -> ADP + ITP | cytoplasm | - | G8BRN2_TETPH | -
nucleoside-diphosphate kinase (ATP:UDP) (No1) | ATP + UDP + 1.3323e-07 prot_G8BRN2 -> ADP + UTP | cytoplasm | - | G8BRN2_TETPH | -
proline oxidase (NAD) (No1) | FAD [mitochondrion] + L-proline [mitochondrion] + 0.00015319 prot_G8BR47 [cytoplasm] -> 1-pyrroline-5-carboxylate [mitochondrion] + FADH2 [mitochondrion] | several | - | G8BR47_TETPH | -
pyrroline-5-carboxylate reductase (No1) | 1-pyrroline-5-carboxylate + 2 H+ + NADPH + 4.0026e-07 prot_G8BY27 -> L-proline + NADP(+) | cytoplasm | - | G8BY27_TETPH | -
pyruvate dehydrogenase (No1) | CoA [mitochondrion] + NAD [mitochondrion] + pyruvate [mitochondrion] + 3.9739e-06 prot_G8BS75 [cytoplasm] + 3.9739e-06 prot_G8BMZ4 [cytoplasm] + 3.9739e-06 prot_G8BNS1 [cytoplasm] + 3.9739e-06 prot_G8BPK6 [cytoplasm] + 3.9739e-06 prot_G8BV44 [cytoplasm] -> acetyl-CoA [mitochondrion] + CO2 [mitochondrion] + NADH [mitochondrion] | several | - | G8BPK6_TETPH and G8BMZ4_TETPH and G8BS75_TETPH and G8BNS1_TETPH and G8BV44_TETPH | -
sulfate adenylyltransferase (No1) | ATP + H+ + sulphate + 0.00018643 prot_G8BNS0 -> 5'-adenylyl sulfate + diphosphate | cytoplasm | - | G8BNS0_TETPH | -
tetrahydrofolate aminomethyltransferase (No1) | 5,10-methenyl-THF [mitochondrion] + H2O [mitochondrion] + 3.0899e-07 prot_G8BS75 [cytoplasm] + 3.0899e-07 prot_G8BWF0 [cytoplasm] + 3.0899e-07 prot_G8C0E8 [cytoplasm] -> 5-formyltetrahydrofolic acid [mitochondrion] + H+ [mitochondrion] | several | - | G8C0E8_TETPH and G8BS75_TETPH and G8BWF0_TETPH | -
malonyl-CoA-ACP transacylase | malonyl-CoA + ACP1 -> carboxyacetyl-ACP + CoA | mitochondrion | 2.3.1.39 | G8BPD0_TETPH and G8BVT6_TETPH | -
malonyl-CoA-ACP transacylase (reversible) | carboxyacetyl-ACP + CoA -> malonyl-CoA + ACP1 | mitochondrion | 2.3.1.39 | G8BPD0_TETPH and G8BVT6_TETPH | -
CAAX farnesyltransferase (No1) | 4-hydroxybenzoate + nonaprenyl diphosphate + 0.0023148 prot_G8BQL8 + 0.0023148 prot_G8C1D7 -> diphosphate + 2 H+ + nonaprenyl 4-hydroxybenzoate | cytoplasm | - | G8BQL8_TETPH and G8C1D7_TETPH | -
CAAX farnesyltransferase (reversible) (No1) | diphosphate + 2 H+ + nonaprenyl 4-hydroxybenzoate + 0.0023148 prot_G8BQL8 + 0.0023148 prot_G8C1D7 -> 4-hydroxybenzoate + nonaprenyl diphosphate | cytoplasm | - | G8BQL8_TETPH and G8C1D7_TETPH | -
citrate to cis-aconitate(3-), cytoplasmic (arm) | citrate -> pmet_r_0303 | cytoplasm | - | G8BZK2_TETPH or G8BS05_TETPH | -
citrate to cis-aconitate(3-), cytoplasmic (No1) | 1.382e-10 prot_G8BZK2 + pmet_r_0303 -> cis-aconitate + H2O | cytoplasm | - | G8BZK2_TETPH | -
cis-aconitate(3-) to isocitrate (arm) | cis-aconitate + H2O -> pmet_r_2305 | cytoplasm | - | G8BZK2_TETPH or G8BS05_TETPH | -
cis-aconitate(3-) to isocitrate (No1) | 1.382e-10 prot_G8BZK2 + pmet_r_2305 -> isocitrate | cytoplasm | - | G8BZK2_TETPH | -
cis-aconitate(3-) to isocitrate (reversible) (arm) | isocitrate -> pmet_r_2305_REV | cytoplasm | - | G8BZK2_TETPH or G8BS05_TETPH | -
cis-aconitate(3-) to isocitrate (reversible) (No1) | 1.382e-10 prot_G8BZK2 + pmet_r_2305_REV -> cis-aconitate + H2O | cytoplasm | - | G8BZK2_TETPH | -
citrate to cis-aconitate(3-), cytoplasmic (reversible) (arm) | cis-aconitate + H2O -> pmet_r_0303_REV | cytoplasm | - | G8BZK2_TETPH or G8BS05_TETPH | -
citrate to cis-aconitate(3-), cytoplasmic (reversible) (No1) | 1.382e-10 prot_G8BZK2 + pmet_r_0303_REV -> citrate | cytoplasm | - | G8BZK2_TETPH | -
citrate to cis-aconitate(3-), cytoplasmic (reversible) (No2) | 1.382e-10 prot_G8BS05 + pmet_r_0303_REV -> citrate | cytoplasm | - | G8BS05_TETPH | -
cis-aconitate(3-) to isocitrate (reversible) (No2) | 1.382e-10 prot_G8BS05 + pmet_r_2305_REV -> cis-aconitate + H2O | cytoplasm | - | G8BS05_TETPH | -
cis-aconitate(3-) to isocitrate (No2) | 1.382e-10 prot_G8BS05 + pmet_r_2305 -> isocitrate | cytoplasm | - | G8BS05_TETPH | -
citrate to cis-aconitate(3-), cytoplasmic (No2) | 1.382e-10 prot_G8BS05 + pmet_r_0303 -> cis-aconitate + H2O | cytoplasm | - | G8BS05_TETPH | -
itaconate-CoA ligase (ADP-forming) (No1) | ATP [mitochondrion] + CoA [mitochondrion] + itaconate [mitochondrion] + 4.7241e-06 prot_G8BNW9 [cytoplasm] + 4.7241e-06 prot_G8BTL3 [cytoplasm] -> ADP [mitochondrion] + itaconyl-CoA [mitochondrion] + phosphate [mitochondrion] | several | - | G8BNW9_TETPH and G8BTL3_TETPH | -
itaconate-CoA ligase (ADP-forming) (reversible) (No1) | ADP [mitochondrion] + itaconyl-CoA [mitochondrion] + phosphate [mitochondrion] + 1.2626e-05 prot_G8BNW9 [cytoplasm] + 1.2626e-05 prot_G8BTL3 [cytoplasm] -> ATP [mitochondrion] + CoA [mitochondrion] + itaconate [mitochondrion] | several | - | G8BNW9_TETPH and G8BTL3_TETPH | -
nucleoside diphosphate kinase (No1) | ATP + dIDP + 1.3323e-07 prot_G8BRN2 -> ADP + dITP | cytoplasm | - | G8BRN2_TETPH | -
nucleoside diphosphate kinase (reversible) (No1) | ADP + dITP + 2.0886e-05 prot_G8BRN2 -> ATP + dIDP | cytoplasm | - | G8BRN2_TETPH | -
nucleoside diphosphate kinase (No1) | ATP + dUDP + 1.3323e-07 prot_G8BRN2 -> ADP + dUTP | cytoplasm | - | G8BRN2_TETPH | -
nucleoside diphosphate kinase (reversible) (No1) | ADP + dUTP + 2.0886e-05 prot_G8BRN2 -> ATP + dUDP | cytoplasm | - | G8BRN2_TETPH | -

Subsystem: Biosynthesis of antibiotics